Pathway: Novobiocin biosynthesis - Uncultured Sphingopyxis sp. UC10
KEGG pathway sphu00401
Organism: Uncultured Sphingopyxis sp. UC10 (Prokaryotes > Bacteria > Alphaproteobacteria > Sphingopyxis)
Projected from a reference pathway through KEGG orthologs, so not all of it need apply to this organism.
Class: Metabolism > Biosynthesis of other secondary metabolites

[Reactions]
L-Tyrosine <=> 3-(4-Hydroxyphenyl)pyruvate. L-Tyrosine + 2-Oxoglutarate <=> 3-(4-Hydroxyphenyl)pyruvate + L-Glutamate (R00734, EC 2.6.1.1, 2.6.1.57, 2.6.1.9). Catalysed by aspartate aminotransferase: aatA (SPPYR_0212); histidinol-phosphate aminotransferase: SPPYR_3592; aromatic-amino-acid transaminase: tatA (SPPYR_0715).
Prephenate => 3-(4-Hydroxyphenyl)pyruvate. Prephenate + NAD+ <=> 3-(4-Hydroxyphenyl)pyruvate + CO2 + NADH + H+ (R01728, EC 1.3.1.12). Catalysed by cyclohexadieny/prephenate dehydrogenase: tyrC (SPPYR_3591).
